Organism: Enterococcus faecium DO. Proteins placed by automatic annotation (unreviewed entries).

Sub-pathway: D-ribose 5-phosphate from D-ribulose 5-phosphate (non-oxidative stage)
Step 1 of 1: ribose-5-phosphate isomerase (EC 5.3.1.6). Genes: rpiA (HMPREF0351_10051, I3TY37)
  aldehydo-D-ribose 5-phosphate = D-ribulose 5-phosphate [RHEA:14657]

Sub-pathway: D-ribulose 5-phosphate from D-glucose 6-phosphate (oxidative stage)
Step 1 of 3: glucose-6-phosphate dehydrogenase (NADP(+)) (EC 1.1.1.49); glucose-6-phosphate dehydrogenase [NAD(P)(+)] (EC 1.1.1.363). Genes: zwf (HMPREF0351_10803, Q3Y2I8)
  D-glucose 6-phosphate + NADP(+) = 6-phospho-D-glucono-1,5-lactone + NADPH + H(+) [RHEA:15841]
Step 3 of 3: phosphogluconate dehydrogenase (NADP(+)-dependent, decarboxylating) (EC 1.1.1.44). Genes: gnd (HMPREF0351_11006, Q3XYQ5)
  6-phospho-D-gluconate + NADP(+) = D-ribulose 5-phosphate + CO2 + NADPH [RHEA:10116]

Pathway: pentose phosphate pathway (carbohydrate degradation) in Enterococcus faecium DO.
